A KEGG organism pathway
Organism: Sphingomonas paucimobilis (Prokaryotes > Bacteria > Alphaproteobacteria > Sphingomonas)
Genes are placed on KEGG's reference pathway by orthology. The organism may not use every step.

[Reactions]
2-Hydroxy-2,4-pentadienoate => 4-Hydroxy-2-oxopentanoate. 2-Hydroxy-2,4-pentadienoate + H2O <=> 4-Hydroxy-2-oxopentanoate (R02601, EC 4.2.1.80). Catalysed by 2-keto-4-pentenoate hydratase: DRN02_014185.
2-Hydroxy-5-methyl-cis,cis-muconate <=> 2-Oxo-5-methyl-cis-muconate (R05389, EC 5.3.2.6). Catalysed by 4-oxalocrotonate tautomerase: DRN02_012295.

This pathway is Xylene degradation - Sphingomonas paucimobilis.
KEGG pathway spau00622
Class: Metabolism > Xenobiotics biodegradation and metabolism
